TRNA-queuosine biosynthesis in Desmospora activa DSM 45169

Class: tRNA modification. Proteins placed by automatic annotation (unreviewed entries).

Member: preQ1 synthase (EC 1.7.1.13). Genes: queF (C8J48_2019, A0A2T4ZBX6)
  7-aminomethyl-7-carbaguanine + 2 NADP(+) = 7-cyano-7-carbaguanine + 2 NADPH + 3 H(+) [RHEA:13409]
Member: tRNA-guanosine(34) preQ1 transglycosylase (EC 2.4.2.29). Genes: tgt (C8J48_0906, A0A2T4Z8Y0)
  7-aminomethyl-7-carbaguanine + guanosine(34) in tRNA = 7-aminomethyl-7-carbaguanosine(34) in tRNA + guanine [RHEA:24104]
Member: S-adenosylmethionine:tRNA ribosyltransferase-isomerase (EC 2.4.99.17). Genes: queA (C8J48_0905, A0A2T4Z8U9)
  7-aminomethyl-7-carbaguanosine(34) in tRNA + S-adenosyl-L-methionine = epoxyqueuosine(34) in tRNA + adenine + L-methionine + 2 H(+) [RHEA:32155]
